Organism: Malus domestica
Source: MapMan bin assignment (PLAZA 5.0)

Genes assigned to this bin (2):
- MD07G1005800
- MD02G1316100

MapMan bin: Multi-process regulation > circadian clock system > transcriptional CCA1 coregulator (CSU4)
Identifier: 27.1.2
Parent bin: Multi-process regulation > circadian clock system
